Diglucosyl-diacylglycerol biosynthesis in Salinicoccus sediminis

Class: Glycolipid metabolism. Proteins placed by automatic annotation (unreviewed entries).

Member: UTP--glucose-1-phosphate uridylyltransferase (EC 2.7.7.9). Genes: WN59_10445 (A0A0M2SI97)
  alpha-D-glucose 1-phosphate + UTP + H(+) = UDP-alpha-D-glucose + diphosphate [RHEA:19889]
